Pathway: beta-Lactam resistance - Burkholderia mayonis
KEGG pathway buu01501
Organism: Burkholderia mayonis (Prokaryotes > Bacteria > Betaproteobacteria > Burkholderia)
Derived from the reference map by orthology, which does not show that the pathway is active here.
Class: Human Diseases > Drug resistance: antimicrobial

Interactions and regulation (reference wiring, genes placed by orthology):
Key: -> activation, -| inhibition, => induced expression, =| repressed expression, --- binding, -+- dissociation, ..> indirect effect, -/- lost interaction, ... state change.
WS70_20295 [ompU] -> beta-Lactam antibiotics
beta-Lactam antibiotics -| WS70_01775 [mrcA] group (WS70_01775 [mrcA], WS70_07190 [mrcA], WS70_18590 [mrcA], WS70_28435 [mrcA]); WS70_16740 [mrdA]; WS70_02570 [ftsI]/WS70_23585 [ftsI]/WS70_23875 [ftsI]; the complex of WS70_04075 [acrB]/WS70_17465 [acrB]/WS70_08035 [mexY] + WS70_04070 [acrA]/WS70_17470 [acrA]/WS70_08030 [mexX] + WS70_02220 [tolC] group (WS70_02220 [tolC], WS70_17755 [tolC], WS70_24085 [tolC], WS70_00300 [oprM], WS70_04080 [oprM], WS70_08040 [oprM], WS70_09795 [oprM], WS70_10065 [oprM], WS70_20515 [oprM], WS70_20995 [oprM], WS70_23195 [oprM], WS70_27150 [oprM])
beta-Lactam antibiotics -> WS70_16675 [ampG]; oppB group (oppB, oppD, WS70_18190 [oppA], WS70_18200 [oppC], WS70_18210 [oppF]) (indirect effect)
oppB group -> WS70_05560 [nagZ]/WS70_10300 [nagZ] (indirect effect)
WS70_16675 [ampG] -> WS70_05560 [nagZ]/WS70_10300 [nagZ] (indirect effect)
WS70_08025 [mexZ] =| WS70_08030 [mexX]; WS70_08035 [mexY]
ampC -| beta-Lactam antibiotics
WS70_22215 [penP] -| beta-Lactam antibiotics

Genes:
WS70_20295: porin [K08720]
WS70_16675: AmpG family muropeptide MFS transporter [K08218]
WS70_05560: beta-hexosaminidase [K01207; EC 3.2.1.52]
WS70_10300: hydrolase [K01207; EC 3.2.1.52]
ampC (WS70_27470): class C beta-lactamase [K01467; EC 3.5.2.6]
WS70_18190: peptide ABC transporter substrate-binding protein [K15580]
oppB (WS70_18195): oligopeptide transporter permease [K15581]
WS70_18200: peptide ABC transporter permease [K15582]
oppD (WS70_18205): oligopeptide transporter ATP-binding component [K15583]
WS70_18210: peptide ABC transporter ATP-binding protein [K10823]
WS70_22215: class A beta-lactamase [K17836; EC 3.5.2.6]
WS70_08025: TetR family transcriptional regulator [K18129]
WS70_08030: multidrug transporter [K18094]
WS70_08035: multidrug transporter [K18095]
WS70_04070: hemolysin D [K03585]
WS70_17470: RND transporter [K03585]
WS70_04075: multidrug transporter [K18138]
WS70_17465: transporter [K18138]
WS70_00300: RND transporter [K18139]
WS70_04080: multidrug transporter [K18139]
WS70_08040: multidrug transporter [K18139]
WS70_09795: MarR family transcriptional regulator [K18139]
WS70_10065: RND transporter [K18139]
WS70_20515: RND transporter [K18139]
WS70_20995: RND transporter [K18139]
WS70_23195: multidrug transporter [K18139]
WS70_27150: RND transporter [K18139]
WS70_02220: channel protein TolC [K12340]
WS70_17755: anibiotic ABC transporter [K12340]
WS70_24085: hypothetical protein [K12340]
WS70_01775: penicillin-binding protein [K05366; EC 2.4.99.28, 3.4.16.4]
WS70_07190: penicillin-binding protein [K05366; EC 2.4.99.28, 3.4.16.4]
WS70_18590: penicillin-binding protein [K05366; EC 2.4.99.28, 3.4.16.4]
WS70_28435: penicillin-binding protein [K05366; EC 2.4.99.28, 3.4.16.4]
WS70_16740: penicillin-binding protein 2 [K05515; EC 3.4.16.4]
WS70_02570: cell division protein [K03587; EC 3.4.16.4]
WS70_23585: cell division protein [K03587; EC 3.4.16.4]
WS70_23875: penicillin-binding protein [K03587; EC 3.4.16.4]
